Organism: Saccharum spontaneum
Source: MapMan bin assignment (PLAZA 5.0)

Genes assigned to this bin (3):
- Sspon.08G0026910-1C
- Sspon.08G0026910-1P
- Sspon.08G0026910-2D

MapMan bin: RNA processing > organelle machinery > RNA modification > A-to-I RNA editing > chloroplast-tRNA adenosine deaminase
Identifier: 16.11.3.4.1
Parent bin: RNA processing > organelle machinery > RNA modification > A-to-I RNA editing
